A KEGG organism pathway
Organism: Clavibacter seminis (Prokaryotes > Bacteria > Actinomycetota > Clavibacter)
The steps and any description are KEGG's general ones. This genome's genes are matched to them by orthology.
Only part of this genome's gene assignments is listed here.

## Genes
  rplA (KYT88_14550): large subunit ribosomal protein L1 [K02863]
  rplJ (KYT88_04415): large subunit ribosomal protein L10 [K02864]
  rplK (KYT88_14555): large subunit ribosomal protein L11 [K02867]
  rplN (KYT88_13550): large subunit ribosomal protein L14 [K02874]
  rplO (KYT88_13510): large subunit ribosomal protein L15 [K02876]
  rplP (KYT88_13565): large subunit ribosomal protein L16 [K02878]
  rplQ (KYT88_13430): large subunit ribosomal protein L17 [K02879]
  rplR (KYT88_13525): large subunit ribosomal protein L18 [K02881]
  rplT (KYT88_10440): large subunit ribosomal protein L20 [K02887]
  rplU (KYT88_07725): large subunit ribosomal protein L21 [K02888]
  rplV (KYT88_13575): large subunit ribosomal protein L22 [K02890]
  rplW (KYT88_13590): large subunit ribosomal protein L23 [K02892]
  rplX (KYT88_13545): large subunit ribosomal protein L24 [K02895]
  rpmA (KYT88_07730): large subunit ribosomal protein L27 [K02899]
  rpmB (KYT88_15410): large subunit ribosomal protein L28 [K02902]
  rpmC (KYT88_13560): large subunit ribosomal protein L29 [K02904]
  rplC (KYT88_13600): large subunit ribosomal protein L3 [K02906]
  rpmD (KYT88_13515): large subunit ribosomal protein L30 [K02907]
  rpmF (KYT88_07040): large subunit ribosomal protein L32 [K02911]
  rpmG (KYT88_15405): large subunit ribosomal protein L33 [K02913]
  rpmH (KYT88_15615): large subunit ribosomal protein L34 [K02914]
  rpmI (KYT88_10445): large subunit ribosomal protein L35 [K02916]
  ykgO (KYT88_00150): large subunit ribosomal protein L36 [K02919]
  rpmJ (KYT88_13450): large subunit ribosomal protein L36 [K02919]
  rplE (KYT88_13540): large subunit ribosomal protein L5 [K02931]
  rplL (KYT88_04420): large subunit ribosomal protein L7/L12 [K02935]
  rplI (KYT88_15525): large subunit ribosomal protein L9 [K02939]
  rpsA (KYT88_09110): small subunit ribosomal protein S1 [K02945]
  rpsK (KYT88_13440): small subunit ribosomal protein S11 [K02948]
  rpsL (KYT88_13630): small subunit ribosomal protein S12 [K02950]
  rpsM (KYT88_13445): small subunit ribosomal protein S13 [K02952]
  rpsN (KYT88_15400): small subunit ribosomal protein S14 [K02954]
  rpsO (KYT88_10640): small subunit ribosomal protein S15 [K02956]
  rpsP (KYT88_07090): small subunit ribosomal protein S16 [K02959]
  rpsQ (KYT88_13555): small subunit ribosomal protein S17 [K02961]
  rpsR (KYT88_15530): small subunit ribosomal protein S18 [K02963]
  rpsS (KYT88_13580): small subunit ribosomal protein S19 [K02965]
  rpsB (KYT88_07170): small subunit ribosomal protein S2 [K02967]
  rpsC (KYT88_13570): small subunit ribosomal protein S3 [K02982]
  rpsD (KYT88_09375): small subunit ribosomal protein S4 [K02986]
  rpsE (KYT88_13520): small subunit ribosomal protein S5 [K02988]
  rpsF (KYT88_15540): small subunit ribosomal protein S6 [K02990]
  rpsG (KYT88_13625): small subunit ribosomal protein S7 [K02992]
  rpsH (KYT88_13535): small subunit ribosomal protein S8 [K02994]
  rpsI (KYT88_13410): small subunit ribosomal protein S9 [K02996]

The pathway described above: Ribosome - Clavibacter seminis
KEGG pathway csei03010
Class: Genetic Information Processing > Translation
